Riboflavin biosynthesis in Paracoccus lichenicola

Class: Cofactor biosynthesis. Proteins placed by automatic annotation (unreviewed entries).

Sub-pathway: 2-hydroxy-3-oxobutyl phosphate from D-ribulose 5-phosphate
Step 1 of 1: 3,4-dihydroxy-2-butanone-4-phosphate synthase (EC 4.1.99.12). Genes: ribB (GIY56_12935, A0A6L6HSA7)
  D-ribulose 5-phosphate = (2S)-2-hydroxy-3-oxobutyl phosphate + formate + H(+) [RHEA:18457]

Sub-pathway: 5-amino-6-(D-ribitylamino)uracil from GTP
Step 1 of 4: GTP cyclohydrolase II (EC 3.5.4.25). Genes: ribA (GIY56_07340, A0A6L6HLP5)
  GTP + 4 H2O = 2,5-diamino-6-hydroxy-4-(5-phosphoribosylamino)-pyrimidine + formate + 2 phosphate + 3 H(+) [RHEA:23704]
Step 2 of 4: diaminohydroxyphosphoribosylaminopyrimidine deaminase (EC 3.5.4.26); 5-amino-6-(5-phosphoribosylamino)uracil reductase (EC 1.1.1.193). Genes: ribD (GIY56_13790, A0A6L6HQD8)
  2,5-diamino-6-hydroxy-4-(5-phosphoribosylamino)-pyrimidine + H2O + H(+) = 5-amino-6-(5-phospho-D-ribosylamino)uracil + NH4(+) [RHEA:21868]
  5-amino-6-(5-phospho-D-ribitylamino)uracil + NADP(+) = 5-amino-6-(5-phospho-D-ribosylamino)uracil + NADPH + H(+) [RHEA:17845]

Sub-pathway: riboflavin from 2-hydroxy-3-oxobutyl phosphate and 5-amino-6-(D-ribitylamino)uracil
Step 1 of 2: 6,7-dimethyl-8-ribityllumazine synthase (EC 2.5.1.78). Genes: ribH (GIY56_05635, A0A6L6HNB2), ribH (GIY56_12930, A0A6L6HSB5)
  (2S)-2-hydroxy-3-oxobutyl phosphate + 5-amino-6-(D-ribitylamino)uracil = 6,7-dimethyl-8-(1-D-ribityl)lumazine + phosphate + 2 H2O + H(+) [RHEA:26152]
